Organism: Roseateles saccharophilus. Proteins placed by automatic annotation (unreviewed entries).

Sub-pathway: CO(2) and NH(3) from urea (urease route)
Step 1 of 1: urease (EC 3.5.1.5). Genes: ureA (EV671_10497, A0A4R3UDJ3), ureC (EV671_10494, A0A4R3UEE7), ureB (EV671_10495, A0A4V2VNU4)
  urea + 2 H2O + H(+) = hydrogencarbonate + 2 NH4(+) [RHEA:20557]

Pathway: urea degradation (nitrogen metabolism) in Roseateles saccharophilus.
